EMBL GEMs Nitrosospira briensis C 128: Aromatic Compound degradation
Organism: Nitrosospira briensis C 128
4 reactions and 1 gene.
The model file names no subsystems; reactions are grouped by the subsystem or pathway that their identifiers have in BiGG, VMH, KEGG or MetaCyc, so a group may be only a fragment of its pathway.

1. Benzoylsuccinyl-CoA thiolase (BSCT)
   Coenzyme A + 4 H+ + O-Succinylbenzoyl-CoA ⇌ Succinyl-CoA + Benzoyl-CoA  (cytosol)

2. Succinyl:benzoate CoA transferase (SUCBZT1)
   4 H+ + Succinyl-CoA + Benzoate ⇌ Succinate + Benzoyl-CoA  (cytosol)

3. Benzyl alcohol dehydrogenase (BZALDH), EC 1.1.1.90
   Nicotinamide adenine dinucleotide + Benzyl alcohol ⇌ H+ + Nicotinamide adenine dinucleotide - reduced + Benzaldehyde  (cytosol)
   Genes: WP_025039885.1

4. Benzaldehyde dehydrogenase (BZDH), EC 1.2.1.29
   H2O + Nicotinamide adenine dinucleotide + Benzaldehyde → 2 H+ + Nicotinamide adenine dinucleotide - reduced + Benzoate  (cytosol)